EMBL GEMs Micromonospora cremea DSM 45599: Nucleotide Salvage Pathway
Organism: Micromonospora cremea DSM 45599
115 reactions and 80 genes.
The model file names no subsystems; reactions are grouped by the subsystem or pathway that their identifiers have in BiGG, VMH, KEGG or MetaCyc, so a group may be only a fragment of its pathway.

1. 2',3'-cyclic-nucleotide phosphodiesterase (UMP) (periplasm), EC 3.1.4.16
   2',3'-Cyclic UMP + H2O -> 3'-UMP + H+  (periplasm)
   Genes: WP_074310256.1

2. 3'-nucleotidase (UMP) (periplasm), EC 3.1.3.6
   3'-UMP + H2O -> Phosphate + Uridine  (periplasm)
   Genes: WP_074310256.1

3. 2',3'-cyclic-nucleotide phosphodiesterase (CMP) (periplasm), EC 3.1.4.16
   2',3'-Cyclic CMP + H2O -> 3'-cmp + H+  (periplasm)
   Genes: WP_074310256.1

4. 3'-nucleotidase (CMP) (periplasm), EC 3.1.3.6
   3'-cmp + H2O -> Cytidine + Phosphate  (periplasm)
   Genes: WP_074310256.1

5. 2',3'-cyclic-nucleotide phosphodiesterase (AMP) (periplasm), EC 3.1.4.16
   2',3'-Cyclic AMP + H2O -> 3'-AMP + H+  (periplasm)
   Genes: WP_074310256.1

6. 3'-nucleotidase (AMP) (periplasm), EC 3.1.3.6
   3'-AMP + H2O -> Adenosine + Phosphate  (periplasm)
   Genes: WP_074310256.1

7. 2',3'-cyclic-nucleotide phosphodiesterase (GMP) (periplasm), EC 3.1.4.16
   2',3'-Cyclic GMP + H2O -> 3'-GMP + H+  (periplasm)
   Genes: WP_074310256.1

8. 3'-nucleotidase (GMP) (periplasm), EC 3.1.3.6
   3'-GMP + H2O -> Guanosine + Phosphate  (periplasm)
   Genes: WP_074310256.1

9. Adenylate kinase, EC 2.7.4.3
   AMP + ATP <-> 2 ADP  (cytosol)
   Genes: WP_007465256.1

10. Adentylate kinase (GTP), EC 2.7.4.4
   AMP + GTP <-> ADP + GDP  (cytosol)
   Genes: WP_007465256.1

11. Adenylate cyclase, EC 4.6.1.1
   ATP -> CAMP + Diphosphate  (cytosol)
   Genes: WP_074313122.1 or WP_074315175.1 or WP_084757537.1

12. 3',5'-cyclic-nucleotide phosphodiesterase, EC 3.1.4.53
   CAMP + H2O -> AMP + H+  (cytosol)
   Genes: WP_074315198.1 or WP_074316920.1 or WP_074317623.1

13. Ap4A synthetase, EC 2.7.7
   2 ATP + H+ -> P1,P4-Bis(5'-adenosyl) tetraphosphate + Diphosphate  (cytosol)
   Genes: WP_074315083.1

14. Ap4A hydrolase, EC 3.6.1.41
   P1,P4-Bis(5'-adenosyl) tetraphosphate + H2O -> 2 ADP + 2 H+  (cytosol)
   Genes: WP_074315160.1 or WP_074316905.1

15. ATP amine hydrolysis (spontaneous), EC 3.5.4.18
   ATP + H+ + H2O -> ITP + Ammonium  (cytosol)
   Genes: none (spontaneous)

16. Adentylate kinase (ITP)
   AMP + ITP <-> ADP + IDP  (cytosol)
   Genes: WP_007465256.1

17. Nucleoside-triphosphatase (ITP), EC 3.6.1.5
   H2O + ITP -> H+ + IDP + Phosphate  (cytosol)
   Genes: WP_074314223.1 or WP_074318788.1

18. Nucleoside triphosphate pyrophosphorylase (itp), EC 3.6.1.8
   H2O + ITP -> H+ + IMP + Diphosphate  (cytosol)
   Genes: WP_074316846.1 or WP_074317417.1

19. 5'-nucleotidase (IMP), EC 3.1.3.5
   H2O + IMP -> Inosine + Phosphate  (cytosol)
   Genes: WP_074313403.1

20. Inosine hydrolase, EC 3.2.2.8
   H2O + Inosine -> Hypoxanthine + D-Ribose  (cytosol)
   Genes: WP_074311499.1

21. Hypoxanthine dehydrogenase, EC 1.17.1.4
   H2O + Hypoxanthine + Nicotinamide adenine dinucleotide -> H+ + Nicotinamide adenine dinucleotide - reduced + Xanthine  (cytosol)
   Genes: WP_074310609.1 or WP_074310947.1 or WP_074310959.1

22. Purine-nucleoside phosphorylase (Xanthosine), EC 2.4.2.1
   Phosphate + Xanthosine <-> Alpha-D-Ribose 1-phosphate + Xanthine  (cytosol)
   Genes: WP_074315244.1

23. Purine-nucleoside phosphorylase (Adenosine), EC 2.4.2.1
   Adenosine + Phosphate <-> Adenine + Alpha-D-Ribose 1-phosphate  (cytosol)
   Genes: WP_074315244.1

24. Adenine phosphoribosyltransferase, EC 2.4.2.8
   Adenine + 5-Phospho-alpha-D-ribose 1-diphosphate -> AMP + Diphosphate  (cytosol)
   Genes: WP_074318540.1 or WP_084757836.1

25. Purine-nucleoside phosphorylase (Deoxyadenosine), EC 2.4.2.1
   Deoxyadenosine + Phosphate <-> 2-Deoxy-D-ribose 1-phosphate + Adenine  (cytosol)
   Genes: WP_074315244.1

26. Deoxyuridine phosphorylase, EC 2.4.2.4
   Deoxyuridine + Phosphate <-> 2-Deoxy-D-ribose 1-phosphate + Uracil  (cytosol)
   Genes: WP_074315244.1

27. Purine-nucleoside phosphorylase (Deoxyguanosine), EC 2.4.2.4
   Deoxyguanosine + Phosphate <-> 2-Deoxy-D-ribose 1-phosphate + Guanine  (cytosol)
   Genes: WP_074315244.1

28. Purine-nucleoside phosphorylase (Deoxyinosine), EC 2.4.2.4
   Deoxyinosine + Phosphate <-> 2-Deoxy-D-ribose 1-phosphate + Hypoxanthine  (cytosol)
   Genes: WP_074315244.1

29. Thymidine phosphorylase, EC 2.4.2.4
   Phosphate + Thymidine <-> 2-Deoxy-D-ribose 1-phosphate + Thymine  (cytosol)
   Genes: WP_074316679.1

30. Hypoxanthine phosphoribosyltransferase (Hypoxanthine), EC 2.4.2.8
   Hypoxanthine + 5-Phospho-alpha-D-ribose 1-diphosphate -> IMP + Diphosphate  (cytosol)
   Genes: WP_074315138.1

31. Purine-nucleoside phosphorylase (Inosine), EC 2.4.2.15
   Inosine + Phosphate <-> Hypoxanthine + Alpha-D-Ribose 1-phosphate  (cytosol)
   Genes: WP_074315244.1

32. Purine-nucleoside phosphorylase (Guanosine), EC 2.4.2.15
   Guanosine + Phosphate <-> Guanine + Alpha-D-Ribose 1-phosphate  (cytosol)
   Genes: WP_074315244.1

33. Guanine deaminase, EC 3.5.4.3
   Guanine + H+ + H2O -> Ammonium + Xanthine  (cytosol)
   Genes: WP_074316596.1

34. Xanthine dehydrogenase, EC 1.17.1.4
   H2O + Nicotinamide adenine dinucleotide + Xanthine -> H+ + Nicotinamide adenine dinucleotide - reduced + Urate  (cytosol)
   Genes: WP_074310609.1 or WP_074310947.1 or WP_074310959.1 or WP_084757145.1

35. Guanine phosphoribosyltransferase, EC 2.4.2.8
   Guanine + 5-Phospho-alpha-D-ribose 1-diphosphate -> GMP + Diphosphate  (cytosol)
   Genes: WP_074315138.1 or WP_074318540.1

36. Guanylate kinase (GMP:ATP), EC 2.7.4.8
   ATP + GMP <-> ADP + GDP  (cytosol)
   Genes: WP_074318576.1

37. 5'-nucleotidase (GMP), EC 3.1.3.5
   GMP + H2O -> Guanosine + Phosphate  (cytosol)
   Genes: WP_074310256.1 or WP_074313403.1

38. Uracil phosphoribosyltransferase, EC 2.4.2.9
   5-Phospho-alpha-D-ribose 1-diphosphate + Uracil -> Diphosphate + UMP  (cytosol)
   Genes: WP_074316717.1 or WP_074318569.1

39. 5'-nucleotidase (UMP), EC 3.1.3.5
   H2O + UMP -> Phosphate + Uridine  (cytosol)
   Genes: WP_074310256.1 or WP_074311055.1 or WP_074311870.1 or WP_074312745.1 or WP_074313403.1

40. Uridine kinase  ATPUridine, EC 2.7.1.48
   ATP + Uridine -> ADP + H+ + UMP  (cytosol)
   Genes: WP_074314307.1 or WP_074316690.1

41. UMP kinase, EC 2.7.4.4
   ATP + UMP <-> ADP + UDP  (cytosol)
   Genes: WP_074317816.1 or WP_074318580.1 or WP_074318655.1

42. Uridine kinase (GTP:Uridine), EC 2.7.1.48
   GTP + Uridine -> GDP + H+ + UMP  (cytosol)
   Genes: WP_074314307.1 or WP_074316690.1

43. Cytosine deaminase, EC 3.5.4.1
   Cytosine + H+ + H2O -> Ammonium + Uracil  (cytosol)
   Genes: WP_084757550.1

44. Cytidylate kinase (CMP), EC 2.7.4.25
   ATP + CMP <-> ADP + CDP  (cytosol)
   Genes: WP_074318580.1 or WP_074318655.1

45. Nucleoside-diphosphate kinase (ATP:CDP), EC 2.7.4.6
   ATP + CDP <-> ADP + CTP  (cytosol)
   Genes: WP_074313773.1

46. Nucleoside-triphosphatase (CTP), EC 3.6.1.5
   CTP + H2O -> CDP + H+ + Phosphate  (cytosol)
   Genes: WP_074314223.1 or WP_074318788.1

47. Ribonucleoside-diphosphate reductase (CDP), EC 1.17.4.1
   CDP + Reduced thioredoxin -> DCDP + H2O + Oxidized thioredoxin  (cytosol)
   Genes: WP_074315548.1 or WP_074316526.1 or WP_074319241.1 or (WP_074309118.1 and WP_074312110.1)

48. Cytidylate kinase (dCMP), EC 2.7.4.25
   ATP + DCMP <-> ADP + DCDP  (cytosol)
   Genes: WP_074318580.1 or WP_074318655.1

49. Nucleoside-diphosphate kinase (ATP:dCDP), EC 2.7.4.6
   ATP + DCDP <-> ADP + DCTP  (cytosol)
   Genes: WP_074313773.1

50. DCTP deaminase, EC 3.5.4.13
   DCTP + H+ + H2O -> DUTP + Ammonium  (cytosol)
   Genes: WP_074315707.1

51. DUTP diphosphatase, EC 3.6.1.23
   DUTP + H2O -> DUMP + H+ + Diphosphate  (cytosol)
   Genes: WP_074309641.1 or WP_074315392.1 or WP_074318069.1

52. 5'-nucleotidase (dUMP), EC 3.1.3.89
   DUMP + H2O -> Deoxyuridine + Phosphate  (cytosol)
   Genes: WP_074310256.1 or WP_074311055.1 or WP_074311870.1 or WP_074312745.1 or WP_074313403.1

53. Deoxyuridine kinase (ATP:Deoxyuridine), EC 2.7.1.21
   ATP + Deoxyuridine -> ADP + DUMP + H+  (cytosol)
   Genes: WP_074310038.1

54. Thymidylate synthase, EC 2.1.1.45
   DUMP + 5,10-Methylenetetrahydrofolate -> 7,8-Dihydrofolate + DTMP  (cytosol)
   Genes: WP_074319235.1

55. DTMP kinase, EC 2.7.4.9
   ATP + DTMP <-> ADP + DTDP  (cytosol)
   Genes: WP_084757845.1

56. Nucleoside-diphosphate kinase (ATP:dTDP), EC 2.7.4.6
   ATP + DTDP <-> ADP + DTTP  (cytosol)
   Genes: WP_074313773.1

57. Nucleoside triphosphate pyrophosphorylase (dttp), EC 3.6.1.19
   DTTP + H2O -> DTMP + H+ + Diphosphate  (cytosol)
   Genes: WP_074309641.1 or WP_074315392.1 or WP_074316846.1

58. 5'-nucleotidase (dTMP), EC 3.1.3.89
   DTMP + H2O -> Phosphate + Thymidine  (cytosol)
   Genes: WP_074310256.1 or WP_074311055.1 or WP_074311870.1 or WP_074312745.1 or WP_074313403.1

59. Thymidine kinase (ATP:thymidine), EC 2.7.1.21
   ATP + Thymidine -> ADP + DTMP + H+  (cytosol)
   Genes: WP_074310038.1

60. Nucleoside-diphosphate kinase (ATP:dUDP), EC 2.7.4.6
   ATP + DUDP <-> ADP + DUTP  (cytosol)
   Genes: WP_074313773.1

61. Nucleoside triphosphate pyrophosphorylase (dctp), EC 3.6.1.65
   DCTP + H2O -> DCMP + H+ + Diphosphate  (cytosol)
   Genes: WP_074309641.1 or WP_074314340.1 or WP_074314350.1 or WP_074315392.1 or WP_074316846.1 or WP_074319376.1

62. 5'-nucleotidase (dCMP), EC 3.1.3.89
   DCMP + H2O -> Deoxycytidine + Phosphate  (cytosol)
   Genes: WP_074310256.1 or WP_074313403.1

63. Deoxycytidine deaminase, EC 3.5.4.5
   Deoxycytidine + H+ + H2O -> Deoxyuridine + Ammonium  (cytosol)
   Genes: WP_074307893.1

64. Nucleoside triphosphate pyrophosphorylase (ctp), EC 3.6.1.8
   CTP + H2O -> CMP + H+ + Diphosphate  (cytosol)
   Genes: WP_074314340.1 or WP_074314350.1 or WP_074316846.1 or WP_074319376.1

65. Diguanylate cyclase
   2 GTP -> 2 Diphosphate + Cyclic diguanosine monophosphate  (cytosol)
   Genes: WP_074310708.1 or WP_074312138.1 or WP_074313142.1 or WP_074314066.1 or WP_074314834.1 or WP_074316569.1 or WP_074316996.1 or WP_074317859.1 or WP_074319039.1 or WP_074319184.1 or WP_084757343.1 or WP_084757344.1

66. GTP diphosphohydrolase, EC 3.6.1.5
   GTP + 2 H2O -> GMP + 2 H+ + 2 Phosphate  (cytosol)
   Genes: WP_074318541.1

67. GTP amine hydrolysis (spontaneous)
   GTP + H+ + H2O -> Ammonium + XTP  (cytosol)
   Genes: none (spontaneous)

68. Nucleoside triphosphate pyrophosphorylase (xtp), EC 3.6.1.66
   H2O + XTP -> H+ + Diphosphate + Xanthosine 5'-phosphate  (cytosol)
   Genes: WP_074317417.1

69. 5'-nucleotidase (XMP), EC 3.1.3.5
   H2O + Xanthosine 5'-phosphate -> Phosphate + Xanthosine  (cytosol)
   Genes: WP_074310256.1 or WP_074313403.1

70. Xanthosine hydrolase, EC 3.2.2.1
   H2O + Xanthosine -> D-Ribose + Xanthine  (cytosol)
   Genes: WP_074311499.1

71. Guanylate cyclase, EC 4.6.1.2
   GTP -> 3',5'-Cyclic GMP + Diphosphate  (cytosol)
   Genes: WP_074313122.1 or WP_074315175.1

72. 3',5'-cyclic-nucleotide phosphodiesterase, EC 3.1.4.35
   3',5'-Cyclic GMP + H2O -> GMP + H+  (cytosol)
   Genes: WP_074315198.1 or WP_074317623.1

73. Linear diguanylate phosphodiesterase
   H2O + 5-Phosphoguanylyl(3->5)guanosine -> 2 GMP + H+  (cytosol)

74. Nucleoside-diphosphate kinase (ATP:GDP), EC 2.7.4.6
   ATP + GDP <-> ADP + GTP  (cytosol)
   Genes: WP_074313773.1

75. Nucleoside-diphosphate kinase (ATP:UDP), EC 2.7.4.6
   ATP + UDP <-> ADP + UTP  (cytosol)
   Genes: WP_074313773.1

76. Nucleoside triphosphate pyrophosphorylase (utp), EC 3.6.1.8
   H2O + UTP -> H+ + Diphosphate + UMP  (cytosol)
   Genes: WP_074316846.1

77. Nicotinate-nucleotide adenylyltransferase, EC 2.7.7.18
   ATP + H+ + Nicotinate D-ribonucleotide <-> Deamino-NAD+ + Diphosphate  (cytosol)
   Genes: WP_074310615.1 or WP_074318863.1

78. 5'-nucleotidase (XMP), EC 3.1.3.5
   H2O + Xanthosine 5'-phosphate -> Phosphate + Xanthosine  (periplasm)
   Genes: WP_074315196.1

79. 5'-nucleotidase (IMP), EC 3.1.3.5
   H2O + IMP -> Inosine + Phosphate  (periplasm)
   Genes: WP_074315196.1

80. 5'-nucleotidase (UMP), EC 3.1.3.5
   H2O + UMP -> Phosphate + Uridine  (periplasm)
   Genes: WP_074315196.1

81. 5'-nucleotidase (dCMP), EC 3.1.3.89
   DCMP + H2O -> Deoxycytidine + Phosphate  (periplasm)
   Genes: WP_074315196.1

82. 5'-nucleotidase (CMP), EC 3.1.3.91
   CMP + H2O -> Cytidine + Phosphate  (cytosol)
   Genes: WP_074310256.1 or WP_074313403.1

83. Cytidine deaminase, EC 3.5.4.5
   Cytidine + H+ + H2O -> Ammonium + Uridine  (cytosol)
   Genes: WP_074307893.1 or WP_074319148.1

84. ATP:cytidine 5'-phosphotransferase, EC 2.7.1.48
   ATP + Cytidine -> ADP + CMP + H+  (cytosol)
   Genes: WP_074314307.1

85. Cytidine kinase (GTP), EC 2.7.1.48
   Cytidine + GTP -> CMP + GDP + H+  (cytosol)
   Genes: WP_074314307.1 or WP_074316690.1

86. 5'-nucleotidase (CMP), EC 3.1.3.91
   CMP + H2O -> Cytidine + Phosphate  (periplasm)
   Genes: WP_074315196.1

87. 5'-nucleotidase (dTMP), EC 3.1.3.89
   DTMP + H2O -> Phosphate + Thymidine  (periplasm)
   Genes: WP_074315196.1

88. 5'-nucleotidase (dAMP), EC 3.1.3.89
   DAMP + H2O -> Deoxyadenosine + Phosphate  (periplasm)
   Genes: WP_074315196.1

89. 5'-nucleotidase (AMP), EC 3.1.3.5
   AMP + H2O -> Adenosine + Phosphate  (cytosol)
   Genes: WP_074310256.1 or WP_074313403.1

90. Adenosine deaminase, EC 3.5.4.4
   Adenosine + H+ + H2O -> Inosine + Ammonium  (cytosol)
   Genes: WP_074316688.1 or WP_074318484.1

91. Adenosine kinase, EC 2.7.1.74
   Adenosine + ATP -> ADP + AMP + H+  (cytosol)
   Genes: WP_007465256.1 or WP_074313191.1 or WP_074313332.1

92. 5'-nucleotidase (AMP), EC 3.1.3.5
   AMP + H2O -> Adenosine + Phosphate  (periplasm)
   Genes: WP_074315196.1

93. 5'-nucleotidase (dGMP), EC 3.1.3.89
   DGMP + H2O -> Deoxyguanosine + Phosphate  (periplasm)
   Genes: WP_074315196.1

94. 5'-nucleotidase (GMP), EC 3.1.3.5
   GMP + H2O -> Guanosine + Phosphate  (periplasm)
   Genes: WP_074315196.1

95. Nucleoside-triphosphatase (GTP), EC 3.6.5.6
   GTP + H2O -> GDP + H+ + Phosphate  (cytosol)
   Genes: WP_074314223.1 or WP_074318788.1

96. Nucleoside triphosphate pyrophosphorylase (gtp), EC 3.6.1.8
   GTP + H2O -> GMP + H+ + Diphosphate  (cytosol)
   Genes: WP_074314450.1 or WP_074316846.1 or WP_074319376.1

97. Nucleoside triphosphate pyrophosphorylase (atp), EC 3.6.1.8
   ATP + H2O -> AMP + H+ + Diphosphate  (cytosol)
   Genes: WP_074316846.1

98. Nucleoside triphosphate tripolyhydrolase
   GTP + H2O -> Guanosine + Inorganic triphosphate  (cytosol)
   Genes: WP_074313550.1

99. Ribonucleoside-diphosphate reductase (ADP), EC 1.17.4.1
   ADP + Reduced thioredoxin -> DADP + H2O + Oxidized thioredoxin  (cytosol)
   Genes: WP_074315548.1 or WP_074316526.1 or WP_074319241.1 or (WP_074309118.1 and WP_074312110.1)

100. Deoxyadenylate kinase, EC 2.7.4.3
   ATP + DAMP <-> ADP + DADP  (cytosol)
   Genes: WP_007465256.1 or WP_074315538.1

101. Nucleoside-diphosphate kinase (ATP:dADP), EC 2.7.4.6
   ATP + DADP <-> ADP + DATP  (cytosol)
   Genes: WP_074313773.1

102. DATP amine hydrolysis (spontaneous)
   DATP + H+ + H2O -> DITP + Ammonium  (cytosol)
   Genes: none (spontaneous)

103. Nucleoside triphosphate pyrophosphorylase (ditp), EC 3.6.1.66
   DITP + H2O -> DIMP + H+ + Diphosphate  (cytosol)
   Genes: WP_074316846.1 or WP_074317417.1

104. 5'-nucleotidase (dIMP)
   DIMP + H2O -> Deoxyinosine + Phosphate  (cytosol)
   Genes: WP_074313403.1

105. Nucleoside triphosphate pyrophosphorylase (datp), EC 3.6.1.19
   DATP + H2O -> DAMP + H+ + Diphosphate  (cytosol)
   Genes: WP_074316846.1

106. 5'-nucleotidase (dAMP), EC 3.1.3.89
   DAMP + H2O -> Deoxyadenosine + Phosphate  (cytosol)
   Genes: WP_074310256.1 or WP_074313403.1

107. Deoxyadenosine deaminase, EC 3.5.4.4
   Deoxyadenosine + H+ + H2O -> Deoxyinosine + Ammonium  (cytosol)
   Genes: WP_074318484.1

108. Ribonucleoside-diphosphate reductase (GDP), EC 1.17.4.1
   GDP + Reduced thioredoxin -> DGDP + H2O + Oxidized thioredoxin  (cytosol)
   Genes: WP_074315548.1 or WP_074316526.1 or WP_074319241.1 or (WP_074309118.1 and WP_074312110.1)

109. Deoxyguanylate kinase (dGMP:ATP), EC 2.7.4.8
   ATP + DGMP <-> ADP + DGDP  (cytosol)
   Genes: WP_074318576.1

110. Nucleoside-diphosphate kinase (ATP:dGDP), EC 2.7.4.6
   ATP + DGDP <-> ADP + DGTP  (cytosol)
   Genes: WP_074313773.1

111. Nucleoside triphosphate pyrophosphorylase (dgtp), EC 3.6.1.19
   DGTP + H2O -> DGMP + H+ + Diphosphate  (cytosol)
   Genes: WP_074314450.1 or WP_074316846.1 or WP_074319376.1

112. 5'-nucleotidase (dGMP), EC 3.1.3.89
   DGMP + H2O -> Deoxyguanosine + Phosphate  (cytosol)
   Genes: WP_074310256.1 or WP_074313403.1

113. Nucleoside triphosphate tripolyhydrolase, EC 3.1.5.1
   DGTP + H2O -> Deoxyguanosine + Inorganic triphosphate  (cytosol)
   Genes: WP_074313550.1

114. Ribonucleoside-diphosphate reductase (UDP), EC 1.17.4.1
   Reduced thioredoxin + UDP -> DUDP + H2O + Oxidized thioredoxin  (cytosol)
   Genes: WP_074315548.1 or WP_074316526.1 or WP_074319241.1 or (WP_074309118.1 and WP_074312110.1)

115. Ribonucleoside-triphosphate reductase (ATP) (flavodoxin)
   ATP + Flavodoxin (reduced) - obsolete -> DATP + H2O + Flavodoxin (oxidized) - obsolete  (cytosol)

Genes: WP_074310256.1, WP_074316688.1, WP_074318484.1, WP_007465256.1, WP_074313122.1, WP_074315175.1, WP_084757537.1, WP_074313191.1, WP_074313332.1, WP_074318540.1, WP_084757836.1, WP_074315160.1, WP_074316905.1, WP_074315083.1, WP_084757550.1, WP_074307893.1, WP_074319148.1, WP_074314307.1, WP_074316690.1, WP_074318580.1, WP_074318655.1, WP_074315538.1, WP_074315707.1, WP_074318576.1, WP_074310708.1, WP_074312138.1, WP_074313142.1, WP_074314066.1, WP_074314834.1, WP_074316569.1, WP_074316996.1, WP_074317859.1, WP_074319039.1, WP_074319184.1, WP_084757343.1, WP_084757344.1, WP_084757845.1, WP_074310038.1, WP_074315244.1, WP_074309641.1, WP_074315392.1, WP_074318069.1, WP_074318541.1, WP_074316596.1, WP_074315138.1, WP_074310609.1, WP_074310947.1, WP_074310959.1, WP_074311499.1, WP_074313773.1, WP_074310615.1, WP_074318863.1, WP_074311055.1, WP_074311870.1, WP_074312745.1, WP_074313403.1, WP_074315196.1, WP_074314223.1, WP_074318788.1, WP_074314450.1, WP_074316846.1, WP_074319376.1, WP_074317417.1, WP_074314340.1, WP_074314350.1, WP_074313550.1, WP_074315198.1, WP_074316920.1, WP_074317623.1, WP_074315548.1, WP_074316526.1, WP_074319241.1, WP_074309118.1, WP_074312110.1, WP_074316679.1, WP_074319235.1, WP_074317816.1, WP_074316717.1, WP_074318569.1, WP_084757145.1